A KEGG organism pathway
Organism: Capsella rubella (pink shepherd's-purse) (Eukaryotes > Plants > Eudicots > Mustard family)
Derived from the reference map by orthology, which does not show that the pathway is active here.

Reactions:
  L-Serine <=> D-Serine (R00589, EC 5.1.1.18). Catalysed by serine racemase: 17884431.
  D-Cysteine => Pyruvate. D-Cysteine + H2O <=> Hydrogen sulfide + Ammonia + Pyruvate (R01874, EC 4.4.1.15). Catalysed by D-cysteine desulfhydrase: 111830509, 17896938.
  LL-2,6-Diaminoheptanedioate <=> meso-2,6-Diaminoheptanedioate (R02735, EC 5.1.1.7). Catalysed by diaminopimelate epimerase: 17886441.
  meso-2,6-Diaminoheptanedioate => L-Lysine. meso-2,6-Diaminoheptanedioate <=> L-Lysine + CO2 (R00451, EC 4.1.1.20). Catalysed by diaminopimelate decarboxylase: 17881396, 17896703.

The pathway described above: D-Amino acid metabolism - Capsella rubella (pink shepherd's-purse)
KEGG pathway crb00470
Class: Metabolism > Metabolism of other amino acids
